Purine nucleoside salvage in Christiangramia salexigens

Class: Purine metabolism. Proteins placed by automatic annotation (unreviewed entries).

Other members. Genes: LPB144_09095 (A0A1L3J5X4)
